Ribosome - Natrinema versiforme
KEGG pathway nvr03010
Organism: Natrinema versiforme (Prokaryotes > Archaea > Methanobacteriota > Natrinema)
The steps and any description are KEGG's general ones. This genome's genes are matched to them by orthology.
Class: Genetic Information Processing > Translation

[Genes]
- FEJ81_01305: 16S ribosomal RNA [K01977]
- FEJ81_10225: 16S ribosomal RNA [K01977]
- FEJ81_16460: 16S ribosomal RNA [K01977]
- FEJ81_01315: 23S ribosomal RNA [K01980]
- FEJ81_10215: 23S ribosomal RNA [K01980]
- FEJ81_16450: 23S ribosomal RNA [K01980]
- rrf (FEJ81_01320): 5S ribosomal RNA [K01985]
- rrf (FEJ81_10210): 5S ribosomal RNA [K01985]
- rrf (FEJ81_16440): 5S ribosomal RNA [K01985]
- rrf (FEJ81_16445): 5S ribosomal RNA [K01985]
- FEJ81_12755: 30S ribosomal protein S3ae [K02984]
- FEJ81_04545: 30S ribosomal protein S4e [K02987]
- FEJ81_02955: 30S ribosomal protein S6e [K02991]
- FEJ81_06690: 30S ribosomal protein S8e [K02995]
- FEJ81_10130: 30S ribosomal protein S17e [K02962]
- FEJ81_02500: 30S ribosomal protein S19e [K02966]
- rps24e (FEJ81_03675): 30S ribosomal protein S24e [K02974]
- FEJ81_14450: 30S ribosomal protein S27e [K02978]
- FEJ81_03680: 30S ribosomal protein S27ae [K02977]
- FEJ81_08780: 30S ribosomal protein S28e [K02979]
- FEJ81_08670: 30S ribosomal protein S2 [K02967]
- FEJ81_04515: 30S ribosomal protein S3 [K02982]
- FEJ81_08620: 30S ribosomal protein S4 [K02986]
- FEJ81_04585: 30S ribosomal protein S5 [K02988]
- FEJ81_17310: 30S ribosomal protein S7 [K02992]
- FEJ81_04560: 30S ribosomal protein S8 [K02994]
- FEJ81_08650: 30S ribosomal protein S9 [K02996]
- FEJ81_03615: 30S ribosomal protein S10 [K02946]
- FEJ81_08625: 30S ribosomal protein S11 [K02948]
- FEJ81_17315: 30S ribosomal protein S12 [K02950]
- FEJ81_08615: 30S ribosomal protein S13 [K02952]
- FEJ81_04555: 30S ribosomal protein S14 [K02954]
- FEJ81_12740: 30S ribosomal protein S15 [K02956]
- FEJ81_04530: 30S ribosomal protein S17 [K02961]
- FEJ81_04505: 30S ribosomal protein S19 [K02965]
- FEJ81_04490: 50S ribosomal protein L4 [K02930]
- FEJ81_08775: 50S ribosomal protein L7ae [K02936]
- FEJ81_17420: 50S ribosomal protein L16 [K02866]
- FEJ81_04085: 50S ribosomal protein L15e [K02877]
- FEJ81_08640: 50S ribosomal protein L18e [K02883]
- FEJ81_18020: 50S ribosomal protein L18a [K02944]
- FEJ81_04575: 50S ribosomal protein L19e [K02885]
- FEJ81_07445: 50S ribosomal protein L21e [K02889]
- FEJ81_08785: 50S ribosomal protein L24e [K02896]
- FEJ81_18000: 50S ribosomal protein L31e [K02910]
- FEJ81_04570: 50S ribosomal protein L32e [K02912]
- FEJ81_04870: 50S ribosomal protein L37e [K02922]
- FEJ81_13760: 50S ribosomal protein L37ae [K02921]
- FEJ81_17995: 50S ribosomal protein L39e [K02924]
- FEJ81_05400: 50S ribosomal protein L40e [K02927]
- FEJ81_14455: 50S ribosomal protein L44e [K02929]
- FEJ81_10930: 50S ribosomal protein L1 [K02863]
- FEJ81_04500: 50S ribosomal protein L2 [K02886]
- FEJ81_04485: 50S ribosomal protein L3 [K02906]
- FEJ81_04550: 50S ribosomal protein L5 [K02931]
- FEJ81_04565: 50S ribosomal protein L6 [K02933]
- FEJ81_10925: 50S ribosomal protein L10 [K02864]
- FEJ81_10940: 50S ribosomal protein L11 [K02867]
- FEJ81_10920: 50S ribosomal protein P1 [K02869]
- FEJ81_12900: 50S ribosomal protein P1 [K02869]
- FEJ81_08645: 50S ribosomal protein L13 [K02871]
- FEJ81_04535: 50S ribosomal protein L14 [K02874]
- FEJ81_04595: 50S ribosomal protein L15 [K02876]
- FEJ81_04580: 50S ribosomal protein L18 [K02881]
- FEJ81_04510: 50S ribosomal protein L22 [K02890]
- FEJ81_04495: 50S ribosomal protein L23 [K02892]
- FEJ81_04540: 50S ribosomal protein L24 [K02895]
- rpmC (FEJ81_04520): 50S ribosomal protein L29 [K02904]
- FEJ81_04590: 50S ribosomal protein L30 [K02907]
